Selenocysteinyl-tRNA(Sec) biosynthesis in Achromobacter pestifer

Class: Aminoacyl-tRNA biosynthesis. Proteins placed by automatic annotation (unreviewed entries).

Sub-pathway: L-seryl-tRNA(Sec) from L-serine and tRNA(Sec)
Step 1 of 1: serine--tRNA ligase (EC 6.1.1.11). Genes: serS (LMG3431_04322, A0A6S7AQF6), serS (FOC84_06785, A0A7D4DYR2)
  tRNA(Ser) + L-serine + ATP = L-seryl-tRNA(Ser) + AMP + diphosphate + H(+) [RHEA:12292]
  tRNA(Sec) + L-serine + ATP = L-seryl-tRNA(Sec) + AMP + diphosphate + H(+) [RHEA:42580]

Sub-pathway: selenocysteinyl-tRNA(Sec) from L-seryl-tRNA(Sec) (bacterial route)
Step 1 of 1: L-seryl-tRNA(Sec) selenium transferase (EC 2.9.1.1). Genes: selA (LMG3431_03280, A0A6S7A8Z8), selA (FOC84_11230, A0A7D4IKK5)
  L-seryl-tRNA(Sec) + selenophosphate + H(+) = L-selenocysteinyl-tRNA(Sec) + phosphate [RHEA:22728]
